Organism: Cenchrus purpureus
Source: MapMan bin assignment (PLAZA 5.0)

Genes assigned to this bin (2):
- GWHGAORA058595
- GWHGAORA015625

MapMan bin: Carbohydrate metabolism > starch metabolism > granule initiation > initiation factor (MRC/PII1)
Identifier: 3.2.1.3
Parent bin: Carbohydrate metabolism > starch metabolism > granule initiation
